Pathway: Ribosome - Kitasatospora aureofaciens
KEGG pathway kau03010
Organism: Kitasatospora aureofaciens (Prokaryotes > Bacteria > Actinomycetota > Kitasatospora)
The steps and any description are KEGG's general ones. This genome's genes are matched to them by orthology.
Class: Genetic Information Processing > Translation

[Genes]
B6264_19670: 30S ribosomal protein S1 [K02945]
B6264_03415: hypothetical protein [K02945]
B6264_06015: 30S ribosomal protein S2 [K02967]
B6264_14375: 30S ribosomal protein S3 [K02982]
B6264_21750: 30S ribosomal protein S4 [K02986]
B6264_14430: 30S ribosomal protein S5 [K02988]
B6264_11600: 30S ribosomal protein S6 [K02990]
B6264_14285: 30S ribosomal protein S7 [K02992]
B6264_14415: 30S ribosomal protein S8 [K02994]
B6264_14510: 30S ribosomal protein S9 [K02996]
B6264_14340: 30S ribosomal protein S10 [K02946]
B6264_14480: 30S ribosomal protein S11 [K02948]
B6264_14280: 30S ribosomal protein S12 [K02950]
B6264_14475: 30S ribosomal protein S13 [K02952]
B6264_02980: 30S ribosomal protein S14 [K02954]
B6264_02595: 30S ribosomal protein S14 [K02954]
rpsN (B6264_14410): 30S ribosomal protein S14 [K02954]
B6264_16825: 30S ribosomal protein S15 [K02956]
B6264_06100: 30S ribosomal protein S16 [K02959]
B6264_14390: 30S ribosomal protein S17 [K02961]
B6264_02970: 30S ribosomal protein S18 [K02963]
B6264_11610: 30S ribosomal protein S18 [K02963]
B6264_14365: 30S ribosomal protein S19 [K02965]
B6264_17370: 30S ribosomal protein S20 [K02968]
B6264_14115: 50S ribosomal protein L1 [K02863]
B6264_14360: 50S ribosomal protein L2 [K02886]
B6264_14345: 50S ribosomal protein L3 [K02906]
B6264_14350: 50S ribosomal protein L4 [K02926]
B6264_14405: 50S ribosomal protein L5 [K02931]
B6264_14420: 50S ribosomal protein L6 [K02933]
B6264_14145: 50S ribosomal protein L7/L12 [K02935]
B6264_11615: 50S ribosomal protein L9 [K02939]
B6264_14140: 50S ribosomal protein L10 [K02864]
B6264_14110: 50S ribosomal protein L11 [K02867]
B6264_14505: 50S ribosomal protein L13 [K02871]
B6264_14395: 50S ribosomal protein L14 [K02874]
B6264_14440: 50S ribosomal protein L15 [K02876]
B6264_14380: 50S ribosomal protein L16 [K02878]
B6264_14490: 50S ribosomal protein L17 [K02879]
B6264_14425: 50S ribosomal protein L18 [K02881]
B6264_06080: 50S ribosomal protein L19 [K02884]
B6264_21325: 50S ribosomal protein L20 [K02887]
B6264_17210: 50S ribosomal protein L21 [K02888]
B6264_14370: 50S ribosomal protein L22 [K02890]
B6264_14355: 50S ribosomal protein L23 [K02892]
B6264_14400: 50S ribosomal protein L24 [K02895]
B6264_08545: 50S ribosomal protein L25/general stress protein Ctc [K02897]
B6264_17215: 50S ribosomal protein L27 [K02899]
B6264_02985: 50S ribosomal protein L28 [K02902]
B6264_02600: 50S ribosomal protein L28 [K02902]
B6264_06240: 50S ribosomal protein L28 [K02902]
B6264_14385: 50S ribosomal protein L29 [K02904]
B6264_14435: 50S ribosomal protein L30 [K02907]
B6264_02995: 50S ribosomal protein L31 [K02909]
B6264_02610: 50S ribosomal protein L31 [K02909]
B6264_07035: 50S ribosomal protein L31 [K02909]
B6264_02960: 50S ribosomal protein L32 [K02911]
B6264_02585: 50S ribosomal protein L32 [K02911]
B6264_06200: 50S ribosomal protein L32 [K02911]
B6264_02990: 50S ribosomal protein L33 [K02913]
B6264_14055: 50S ribosomal protein L33 [K02913]
B6264_02605: 50S ribosomal protein L33 [K02913]
B6264_11465: 50S ribosomal protein L34 [K02914]
B6264_21320: 50S ribosomal protein L35 [K02916]
B6264_14470: 50S ribosomal protein L36 [K02919]
B6264_15215: hypothetical protein [K02921]
B6264_00275: 16S ribosomal RNA [K01977]
B6264_05315: 16S ribosomal RNA [K01977]
B6264_03685: 16S ribosomal RNA [K01977]
B6264_05895: 16S ribosomal RNA [K01977]
B6264_10015: 16S ribosomal RNA [K01977]
B6264_16575: 16S ribosomal RNA [K01977]
B6264_16870: 16S ribosomal RNA [K01977]
B6264_27240: 16S ribosomal RNA [K01977]
B6264_15470: 16S ribosomal RNA [K01977]
B6264_16875: 23S ribosomal RNA [K01980]
B6264_00270: 23S ribosomal RNA [K01980]
B6264_27245: 23S ribosomal RNA [K01980]
B6264_15475: 23S ribosomal RNA [K01980]
B6264_05890: 23S ribosomal RNA [K01980]
B6264_05310: 23S ribosomal RNA [K01980]
B6264_16580: 23S ribosomal RNA [K01980]
B6264_03680: 23S ribosomal RNA [K01980]
B6264_10010: 23S ribosomal RNA [K01980]
rrf (B6264_00265): 5S ribosomal RNA [K01985]
rrf (B6264_05885): 5S ribosomal RNA [K01985]
rrf (B6264_05305): 5S ribosomal RNA [K01985]
rrf (B6264_03675): 5S ribosomal RNA [K01985]
rrf (B6264_16585): 5S ribosomal RNA [K01985]
rrf (B6264_16880): 5S ribosomal RNA [K01985]
rrf (B6264_27250): 5S ribosomal RNA [K01985]
rrf (B6264_10005): 5S ribosomal RNA [K01985]
rrf (B6264_15480): 5S ribosomal RNA [K01985]
